Phosphatidylglycerol biosynthesis in Kiloniella spongiae

Class: Phospholipid metabolism. Proteins placed by automatic annotation (unreviewed entries).

Sub-pathway: phosphatidylglycerol from CDP-diacylglycerol
Step 2 of 2: phosphatidylglycerophosphatase (EC 3.1.3.27). Genes: WH96_06795 (A0A0H2MG51)
  a 1,2-diacyl-sn-glycero-3-phospho-(1'-sn-glycero-3'-phosphate) + H2O = a 1,2-diacyl-sn-glycero-3-phospho-(1'-sn-glycerol) + phosphate [RHEA:33751]
